Proline degradation in Helcobacillus massiliensis UMB10441

Genome GCF_033106145.1 (Actinomycetota); 2 of 2 orthologous groups present.

- AdhE, Succinate-semialdehyde dehydrogenase (COG1012; EC 1.2.1.16): R3I40_RS05635 (WP_285261653.1, 1138 aa), R3I40_RS08710 (WP_285262213.1, 528 aa), R3I40_RS09665 (WP_183376995.1, 467 aa), R3I40_RS09715 (WP_285261855.1, 719 aa), R3I40_RS11080 (WP_285261976.1, 473 aa), R3I40_RS11135 (WP_285261966.1, 497 aa), R3I40_RS11165 (WP_285261962.1, 499 aa)
- PutA, Proline dehydrogenase (COG0506; EC 1.5.5.2): R3I40_RS05635 (WP_285261653.1, 1138 aa)
